Hexose metabolism in Pseudomonas azotoformans

Class: Carbohydrate metabolism. Proteins placed by automatic annotation (unreviewed entries).

Member: aldose 1-epimerase (EC 5.1.3.3). Genes: BLL37_08105 (A0A1V2JN04)
  alpha-D-glucose = beta-D-glucose [RHEA:10264]
